Pathway: Cysteine and methionine metabolism - Methanoculleus receptaculi
KEGG pathway mrc00270
Organism: Methanoculleus receptaculi (Prokaryotes > Archaea > Methanobacteriota > Methanoculleus)
The steps and any description are KEGG's general ones. This genome's genes are matched to them by orthology.
Class: Metabolism > Amino acid metabolism

Methionine biosynthesis, aspartate => homoserine => methionine (module M00017, partly present)
(1) L-Aspartate => 4-Phospho-L-aspartate. ATP + L-Aspartate <=> ADP + 4-Phospho-L-aspartate (R00480, EC 2.7.2.4). Catalysed by aspartate kinase: R6Y96_01285.
(2) 4-Phospho-L-aspartate => L-Aspartate 4-semialdehyde. L-Aspartate 4-semialdehyde + Orthophosphate + NADP+ <=> 4-Phospho-L-aspartate + NADPH + H+ (R02291, EC 1.2.1.11). Catalysed by aspartate-semialdehyde dehydrogenase: asd (R6Y96_06800).
(3) L-Aspartate 4-semialdehyde <=> L-Homoserine. L-Homoserine + NAD+ <=> L-Aspartate 4-semialdehyde + NADH + H+ (R01773, EC 1.1.1.3). Catalysed by homoserine dehydrogenase: R6Y96_07350. Alternatively: L-Homoserine + NADP+ <=> L-Aspartate 4-semialdehyde + NADPH + H+ (R01775, EC 1.1.1.3). Catalysed by homoserine dehydrogenase: R6Y96_07350.
(4) L-Homoserine <=> O-Succinyl-L-homoserine. Reaction R01777. No gene is listed for this step.
(5) O-Succinyl-L-homoserine => L-Cystathionine. Reaction R03260. No gene is listed for this step.
(6) From the product of step 3: L-Homoserine => O-Phospho-L-homoserine. Reaction R01771. No gene is listed for this step.
(7) O-Phospho-L-homoserine => L-Cystathionine. Reaction R13363. No gene is listed for this step.
(8) L-Cystathionine => L-Homocysteine. Reaction R01286. No gene is listed for this step.
(9) L-Homocysteine => L-Methionine. 5-Methyltetrahydropteroyltri-L-glutamate + L-Homocysteine <=> Tetrahydropteroyltri-L-glutamate + L-Methionine (R04405, EC 2.1.1.14). Catalysed by 5-methyltetrahydropteroyltriglutamate--homocysteine methyltransferase: R6Y96_10060.

Methionine degradation (module M00035, partly present)
(1) L-Methionine => S-Adenosyl-L-methionine. Orthophosphate + Diphosphate + S-Adenosyl-L-methionine <=> ATP + L-Methionine + H2O (R00177, EC 2.5.1.6). Catalysed by S-adenosylmethionine synthetase: R6Y96_04730.
(2) S-Adenosyl-L-methionine => S-Adenosyl-L-homocysteine. Reaction R04858. No gene is listed for this step.
(3) S-Adenosyl-L-homocysteine => L-Homocysteine. S-Adenosyl-L-homocysteine + H2O <=> Adenosine + L-Homocysteine (R00192, EC 3.13.2.1). Catalysed by adenosylhomocysteinase: R6Y96_04195.
(4) L-Serine + L-Homocysteine => L-Cystathionine. Reaction R01290. No gene is listed for this step.

Further reactions
S-Methyl-5-thio-D-ribose 1-phosphate <=> S-Methyl-5-thio-D-ribulose 1-phosphate (R04420, EC 5.3.1.23). Catalysed by methylthioribose-1-phosphate isomerase: mtnA (R6Y96_05005).
5'-Methylthioadenosine => 5'-S-Methyl-5'-thioinosine. 5'-Methylthioadenosine + H2O <=> 5'-S-Methyl-5'-thioinosine + Ammonia (R09660, EC 3.5.4.31). Catalysed by 5-methylthioadenosine/S-adenosylhomocysteine deaminase: R6Y96_07495.
5'-S-Methyl-5'-thioinosine => S-Methyl-5-thio-D-ribose 1-phosphate. 5'-S-Methyl-5'-thioinosine + Orthophosphate <=> Hypoxanthine + S-Methyl-5-thio-D-ribose 1-phosphate (R09668, EC 2.4.2.44). Catalysed by 5'-methylthioinosine phosphorylase: R6Y96_07500.
L-Aspartate 4-semialdehyde => L-Homocysteine. Hydrogen sulfide + L-Aspartate 4-semialdehyde + 2 Reduced ferredoxin + 2 H+ <=> L-Homocysteine + H2O + 2 Oxidized ferredoxin (R12505, EC 2.8.1.16). Catalysed by L-aspartate semialdehyde sulfurtransferase: R6Y96_08075; L-aspartate semialdehyde sulfurtransferase ferredoxin: R6Y96_08070.
S-Inosyl-L-homocysteine => S-Adenosyl-L-homocysteine. S-Adenosyl-L-homocysteine + H2O <=> S-Inosyl-L-homocysteine + Ammonia (R00193, EC 3.5.4.28). Catalysed by 5-methylthioadenosine/S-adenosylhomocysteine deaminase: R6Y96_07495.
2-Oxobutanoate <=> (S)-2-Aminobutanoate. (S)-2-Aminobutanoate + 2-Oxoglutarate <=> 2-Oxobutanoate + L-Glutamate (R10991, EC 2.6.1.42). Catalysed by branched-chain amino acid aminotransferase: ilvE (R6Y96_04895).
3-Sulfino-L-alanine => 3-Sulfinylpyruvate. 3-Sulfino-L-alanine + 2-Oxoglutarate <=> 3-Sulfinylpyruvate + L-Glutamate (R02619, EC 2.6.1.1). Catalysed by aspartate aminotransferase: R6Y96_01190, R6Y96_07540.
L-Cysteine <=> Mercaptopyruvate. L-Cysteine + 2-Oxoglutarate <=> Mercaptopyruvate + Glutamate (R00896, EC 2.6.1.1). Catalysed by aspartate aminotransferase: R6Y96_01190, R6Y96_07540.
L-Cysteate <=> 3-Sulfopyruvate. L-Cysteate + 2-Oxoglutarate <=> 3-Sulfopyruvate + L-Glutamate (R02433, EC 2.6.1.1). Catalysed by aspartate aminotransferase: R6Y96_01190, R6Y96_07540.
3-Phosphonooxypyruvate <=> 3-Phospho-D-glycerate. 3-Phospho-D-glycerate + NAD+ <=> 3-Phosphonooxypyruvate + NADH + H+ (R01513, EC 1.1.1.95). Catalysed by D-3-phosphoglycerate dehydrogenase / 2-oxoglutarate reductase: serA (R6Y96_08930).
(2R)-3-Sulfolactate <=> 3-Sulfopyruvate. (2R)-3-Sulfolactate + NAD+ <=> 3-Sulfopyruvate + NADH + H+ (R07136, EC 1.1.1.37). Catalysed by malate dehydrogenase: R6Y96_01755, R6Y96_05845.
